MapMan bin: RNA biosynthesis > transcriptional regulation (part 2 of 3)
Species: Digitaria exilis
Database: MapMan bin assignment (PLAZA 5.0)
Identifier: 15.5
Parent bin: RNA biosynthesis
Child terms with annotated genes: RNA biosynthesis > transcriptional regulation > C2C2 transcription factor superfamily (147); RNA biosynthesis > transcriptional regulation > transcription factor (E2F) (13); RNA biosynthesis > transcriptional regulation > transcription factor (EIL) (2); RNA biosynthesis > transcriptional regulation > transcription factor (GRAS) (125); RNA biosynthesis > transcriptional regulation > transcription factor (HSF) (27); RNA biosynthesis > transcriptional regulation > transcription factor (MADS/AGL) (20); RNA biosynthesis > transcriptional regulation > transcription factor (C2H2-ZF) (158); RNA biosynthesis > transcriptional regulation > transcription factor (C3H-ZF) (64); RNA biosynthesis > transcriptional regulation > transcription factor (NAC) (243); RNA biosynthesis > transcriptional regulation > transcription factor (SBP) (39); RNA biosynthesis > transcriptional regulation > transcription factor (TCP) (15); RNA biosynthesis > transcriptional regulation > MYB  transcription factor superfamily (347); RNA biosynthesis > transcriptional regulation > transcription factor (Trihelix) (25); RNA biosynthesis > transcriptional regulation > transcription factor (TUB) (30); RNA biosynthesis > transcriptional regulation > WRKY transcription factor activity (135); RNA biosynthesis > transcriptional regulation > transcription factor (ARR-B) (8); RNA biosynthesis > transcriptional regulation > transcription factor (AS2/LOB) (53); RNA biosynthesis > transcriptional regulation > transcription factor (ARID) (5); RNA biosynthesis > transcriptional regulation > transcription factor (CAMTA) (14); RNA biosynthesis > transcriptional regulation > transcription factor (ELF3) (4); RNA biosynthesis > transcriptional regulation > transcription factor (GeBP) (10); RNA biosynthesis > transcriptional regulation > transcription factor (PHD) (12); RNA biosynthesis > transcriptional regulation > Homeobox  transcription factor superfamily (186); RNA biosynthesis > transcriptional regulation > transcription factor (bHLH) (328); RNA biosynthesis > transcriptional regulation > transcription factor (BBR/BPC) (6); RNA biosynthesis > transcriptional regulation > transcription factor (BSD) (15); RNA biosynthesis > transcriptional regulation > transcription factor (VOZ) (4); RNA biosynthesis > transcriptional regulation > transcription factor (OFP) (26); RNA biosynthesis > transcriptional regulation > phosphatase-type transcription factor (DBP) (12); RNA biosynthesis > transcriptional regulation > transcription factor (BZR) (13); RNA biosynthesis > transcriptional regulation > transcription factor (LFY) (2); RNA biosynthesis > transcriptional regulation > transcription factor (LIM) (11); RNA biosynthesis > transcriptional regulation > bZIP  transcription factor superfamily (156); RNA biosynthesis > transcriptional regulation > transcription factor (HRT) (2); RNA biosynthesis > transcriptional regulation > transcription factor (PLATZ) (31); RNA biosynthesis > transcriptional regulation > transcription factor (ULT) (2); RNA biosynthesis > transcriptional regulation > transcription factor (TIFY) (20); RNA biosynthesis > transcriptional regulation > transcription factor (FRS/FRF) (23); RNA biosynthesis > transcriptional regulation > transcription factor (SRS) (10); RNA biosynthesis > transcriptional regulation > transcription factor (HUA2) (6); RNA biosynthesis > transcriptional regulation > transcription factor (DPB3) (4); RNA biosynthesis > transcriptional regulation > NF-Y transcription factor complex (37); RNA biosynthesis > transcriptional regulation > B3  transcription factor superfamily (104); RNA biosynthesis > transcriptional regulation > GRF-GIF transcription factor complex (26); RNA biosynthesis > transcriptional regulation > transcriptional repression (50); RNA biosynthesis > transcriptional regulation > transcriptional co-activator (BET/GTE) (18); RNA biosynthesis > transcriptional regulation > transcriptional co-activator (P15) (4); RNA biosynthesis > transcriptional regulation > transcriptional co-regulator (Pirin) (7); RNA biosynthesis > transcriptional regulation > NIN-like  transcription factor superfamily (23); RNA biosynthesis > transcriptional regulation > AP2/ERF  transcription factor superfamily (189); RNA biosynthesis > transcriptional regulation > AHL transcription factor superfamily (26); RNA biosynthesis > transcriptional regulation > transcription factor (TCX/CPP) (12)

RNA biosynthesis > transcriptional regulation > MYB  transcription factor superfamily, continued:
Dexi4B01G0010960, Dexi4B01G0011200, Dexi4B01G0014730, Dexi4B01G0016670, Dexi4B01G0017390, Dexi4B01G0019510, Dexi4B01G0019840, Dexi4B01G0019890, Dexi4B01G0020330, Dexi4B01G0022250, Dexi4B01G0023710, Dexi5A01G0000330, Dexi5A01G0003380, Dexi5A01G0003410, Dexi5A01G0003570, Dexi5A01G0004050, Dexi5A01G0004610, Dexi5A01G0004830, Dexi5A01G0004840, Dexi5A01G0004930, Dexi5A01G0007030, Dexi5A01G0008190, Dexi5A01G0012650, Dexi5A01G0012660, Dexi5A01G0012670,
Dexi5A01G0012680, Dexi5A01G0013610, Dexi5A01G0014220, Dexi5A01G0016480, Dexi5A01G0017050, Dexi5A01G0019300, Dexi5A01G0021300, Dexi5A01G0021360, Dexi5A01G0021370, Dexi5A01G0023670, Dexi5A01G0024230, Dexi5A01G0024490, Dexi5A01G0024850, Dexi5A01G0025480, Dexi5A01G0030280, Dexi5A01G0032160, Dexi5A01G0032620, Dexi5A01G0032870, Dexi5A01G0032930, Dexi5A01G0033330, Dexi5B01G0000320, Dexi5B01G0003430, Dexi5B01G0003450, Dexi5B01G0003600, Dexi5B01G0004130,
Dexi5B01G0004780, Dexi5B01G0005420, Dexi5B01G0005430, Dexi5B01G0006310, Dexi5B01G0007470, Dexi5B01G0008700, Dexi5B01G0012980, Dexi5B01G0012990, Dexi5B01G0013000, Dexi5B01G0014380, Dexi5B01G0016780, Dexi5B01G0017390, Dexi5B01G0019570, Dexi5B01G0021440, Dexi5B01G0021450, Dexi5B01G0023900, Dexi5B01G0024700, Dexi5B01G0025070, Dexi5B01G0025740, Dexi5B01G0030590, Dexi5B01G0032320, Dexi5B01G0032970, Dexi5B01G0033080, Dexi5B01G0033500, Dexi5B01G0034040,
Dexi6A01G0003590, Dexi6A01G0003770, Dexi6A01G0003790, Dexi6A01G0004710, Dexi6A01G0004840, Dexi6A01G0004920, Dexi6A01G0009450, Dexi6A01G0011520, Dexi6A01G0014000, Dexi6A01G0014310, Dexi6A01G0014420, Dexi6A01G0014440, Dexi6A01G0014510, Dexi6A01G0018430, Dexi6A01G0020520, Dexi6A01G0020610, Dexi6B01G0003410, Dexi6B01G0003560, Dexi6B01G0004370, Dexi6B01G0004480, Dexi6B01G0004560, Dexi6B01G0008200, Dexi6B01G0009600, Dexi6B01G0009780, Dexi6B01G0012310,
Dexi6B01G0012600, Dexi6B01G0012680, Dexi6B01G0012690, Dexi6B01G0012810, Dexi6B01G0015360, Dexi6B01G0017140, Dexi6B01G0019600, Dexi7A01G0001850, Dexi7A01G0008880, Dexi7A01G0009490, Dexi7A01G0012070, Dexi7A01G0012690, Dexi7A01G0013710, Dexi7A01G0013730, Dexi7A01G0014560, Dexi7A01G0016770, Dexi7A01G0017340, Dexi7A01G0017750, Dexi7A01G0022980, Dexi7B01G0002570, Dexi7B01G0010370, Dexi7B01G0012740, Dexi7B01G0012990, Dexi7B01G0014520, Dexi7B01G0014540,
Dexi7B01G0015440, Dexi7B01G0016480, Dexi7B01G0017410, Dexi7B01G0018000, Dexi7B01G0018390, Dexi7B01G0022810, Dexi7B01G0023710, Dexi8A01G0000980, Dexi8A01G0001460, Dexi8A01G0005470, Dexi8A01G0008970, Dexi8A01G0012530, Dexi8A01G0015380, Dexi8A01G0018030, Dexi8B01G0001340, Dexi8B01G0004600, Dexi8B01G0007850, Dexi8B01G0011350, Dexi8B01G0016020, Dexi8B01G0016280, Dexi9A01G0000560, Dexi9A01G0005140, Dexi9A01G0007130, Dexi9A01G0007420, Dexi9A01G0007540,
Dexi9A01G0010850, Dexi9A01G0010930, Dexi9A01G0010940, Dexi9A01G0015640, Dexi9A01G0015650, Dexi9A01G0016070, Dexi9A01G0017380, Dexi9A01G0019240, Dexi9A01G0020540, Dexi9A01G0028820, Dexi9A01G0034170, Dexi9A01G0034490, Dexi9A01G0037060, Dexi9A01G0037480, Dexi9A01G0038050, Dexi9A01G0041160, Dexi9A01G0041620, Dexi9A01G0047480, Dexi9A01G0048190, Dexi9B01G0000490, Dexi9B01G0004890, Dexi9B01G0006830, Dexi9B01G0007090, Dexi9B01G0007210, Dexi9B01G0010400,
Dexi9B01G0010450, Dexi9B01G0010460, Dexi9B01G0012840, Dexi9B01G0017080, Dexi9B01G0018750, Dexi9B01G0020100, Dexi9B01G0027700, Dexi9B01G0032940, Dexi9B01G0033240, Dexi9B01G0035890, Dexi9B01G0036330, Dexi9B01G0036980, Dexi9B01G0040270, Dexi9B01G0040790, Dexi9B01G0046830, DexiUA01G0000520, DexiUA01G0000800, DexiUA01G0004330, DexiUA01G0012230, DexiUA01G0016100, DexiUA01G0018660, DexiUA01G0021870

RNA biosynthesis > transcriptional regulation > transcription factor (Trihelix) (25):
Dexi9B01G0017830 Dexi1A01G0000540 Dexi9A01G0038550 Dexi1B01G0020590 Dexi7A01G0014110 Dexi9B01G0048770 Dexi9A01G0049330 Dexi7A01G0014220 Dexi7A01G0005640 Dexi5B01G0025520 Dexi3A01G0010000 Dexi3B01G0010170 Dexi7B01G0018560 Dexi9A01G0018330 Dexi1A01G0021980 Dexi9A01G0038560 Dexi1B01G0000440 Dexi6B01G0015270 Dexi7A01G0010520 Dexi7B01G0011350 Dexi9B01G0037500 Dexi7B01G0006550 Dexi7A01G0017910 DexiUA01G0027940 Dexi7B01G0014980

RNA biosynthesis > transcriptional regulation > transcription factor (TUB) (30):
- Dexi1A01G0006460
- Dexi1A01G0024630
- Dexi1B01G0023540
- Dexi2A01G0036170
- Dexi2A01G0036180
- Dexi2B01G0034840
- Dexi3A01G0003790
- Dexi3A01G0016580
- Dexi3A01G0019080
- Dexi3A01G0022660
- Dexi3B01G0003830
- Dexi3B01G0019540
- Dexi3B01G0023360
- Dexi5A01G0023010
- Dexi5A01G0027550
- Dexi5A01G0033470
- Dexi5B01G0023280
- Dexi5B01G0023290
- Dexi5B01G0027760
- Dexi5B01G0033680
- Dexi6A01G0000300
- Dexi6B01G0000180
- Dexi7A01G0023930
- Dexi7B01G0024500
- Dexi8A01G0004050
- Dexi8B01G0003470
- Dexi9A01G0035760
- Dexi9B01G0034420
- DexiUA01G0009290
- DexiUA01G0018870

RNA biosynthesis > transcriptional regulation > WRKY transcription factor activity (135):
Dexi1A01G0013610, Dexi5B01G0020910, Dexi4B01G0006730, Dexi5A01G0013730, Dexi3B01G0016560, Dexi3B01G0001050, DexiUA01G0006450, Dexi9B01G0030790, Dexi3A01G0030730, Dexi5B01G0039900, Dexi5A01G0030780, Dexi9A01G0014580, Dexi9A01G0037290, Dexi3B01G0034930, Dexi9B01G0026820, Dexi5B01G0027230, Dexi5B01G0031350, Dexi7B01G0018730, Dexi7A01G0017530, Dexi3B01G0001070, Dexi3B01G0021460, Dexi8A01G0000940, Dexi5A01G0025920, Dexi3A01G0033470, Dexi5A01G0022190,
Dexi5B01G0031100, Dexi2B01G0014370, Dexi4B01G0014070, Dexi2A01G0015390, Dexi5A01G0003670, Dexi3A01G0000930, Dexi5B01G0031060, Dexi9A01G0008010, Dexi9A01G0027680, Dexi1A01G0024150, Dexi3B01G0001040, Dexi4A01G0019050, Dexi4B01G0014080, Dexi8B01G0000900, Dexi3B01G0027940, Dexi3A01G0016000, Dexi5B01G0031070, Dexi4A01G0003160, Dexi9A01G0036650, Dexi6B01G0007390, Dexi5B01G0013860, Dexi4A01G0014070, Dexi2B01G0013940, Dexi2B01G0014380, Dexi9A01G0005090,
Dexi9B01G0007580, Dexi8B01G0009160, Dexi3B01G0010710, Dexi2A01G0000760, Dexi3A01G0018230, Dexi8B01G0000870, Dexi3A01G0016220, Dexi8A01G0008270, Dexi3A01G0027470, Dexi8A01G0010230, Dexi8B01G0007200, Dexi6B01G0015930, Dexi5B01G0002820, Dexi6B01G0017930, Dexi3A01G0021130, Dexi6A01G0019010, Dexi9B01G0036070, Dexi2B01G0010950, Dexi7A01G0018080, Dexi3B01G0021440, Dexi3B01G0001020, Dexi4B01G0018580, Dexi5B01G0003710, Dexi1B01G0023190, Dexi2A01G0014920,
Dexi5A01G0030820, Dexi8B01G0000850, Dexi5A01G0032270, Dexi9B01G0014060, Dexi5B01G0018770, Dexi1A01G0006590, Dexi3A01G0027480, Dexi3A01G0000950, Dexi9A01G0044690, Dexi3A01G0020950, Dexi2B01G0008840, Dexi2B01G0035750, Dexi3B01G0015530, Dexi3B01G0016290, Dexi3B01G0036020, Dexi3A01G0020940, Dexi7B01G0018210, Dexi2B01G0019720, Dexi5A01G0030810, Dexi5A01G0020810, Dexi3B01G0018660, Dexi5A01G0031090, Dexi2B01G0030340, Dexi5A01G0002770, Dexi2A01G0011550,
Dexi2A01G0021070, Dexi9B01G0026600, Dexi5A01G0030800, Dexi4A01G0004180, Dexi9B01G0035320, Dexi7B01G0003040, Dexi5B01G0026210, DexiUA01G0002850, Dexi7A01G0002110, Dexi2A01G0015400, Dexi8A01G0008880, Dexi8A01G0000970, Dexi4B01G0003380, Dexi5B01G0031090, Dexi8A01G0000990, Dexi2A01G0031450, Dexi3A01G0015280, Dexi9A01G0015930, Dexi3A01G0027120, Dexi5A01G0030790, Dexi3B01G0021450, Dexi3A01G0010530, Dexi1B01G0027480, Dexi5A01G0003990, Dexi3B01G0028460,
Dexi3A01G0000900, Dexi2A01G0017640, Dexi7B01G0009380, Dexi5A01G0026990, Dexi3B01G0032210, Dexi5B01G0022310, Dexi3B01G0028450, DexiUA01G0008060, Dexi5B01G0004070, Dexi2A01G0036950

RNA biosynthesis > transcriptional regulation > transcription factor (ARR-B) (8):
- Dexi1A01G0006650
- Dexi1B01G0006290
- Dexi4A01G0006110
- Dexi4A01G0017600
- Dexi4B01G0017250
- Dexi5A01G0035900
- Dexi5B01G0035870
- Dexi9A01G0042520

RNA biosynthesis > transcriptional regulation > transcription factor (AS2/LOB) (53):
Dexi3A01G0014480 Dexi8A01G0000320 Dexi7A01G0006130 Dexi3B01G0024490 Dexi2B01G0011850 Dexi3A01G0023790 Dexi5A01G0000230 Dexi1B01G0030700 Dexi5B01G0034970 Dexi8B01G0000360 Dexi5B01G0000210 Dexi5A01G0008100 Dexi3B01G0009790 Dexi6B01G0017450 Dexi6A01G0018600 Dexi4A01G0006260 Dexi4B01G0004570 Dexi5B01G0031260 Dexi9A01G0014500 Dexi3A01G0009670 Dexi9A01G0005890 Dexi1A01G0031720 Dexi9A01G0041360 Dexi9B01G0040530 Dexi9A01G0016320
Dexi3A01G0012690 Dexi3B01G0014680 Dexi9B01G0005620 Dexi9A01G0025830 Dexi3A01G0000340 Dexi9A01G0016420 Dexi5A01G0028440 Dexi3B01G0000350 Dexi2B01G0030710 Dexi3A01G0026960 Dexi2A01G0003460 Dexi7B01G0007030 Dexi9B01G0025060 Dexi9B01G0030420 Dexi2A01G0012650 Dexi9B01G0011990 Dexi9B01G0014140 Dexi5A01G0034940 Dexi2A01G0031870 Dexi3B01G0027770 Dexi5A01G0030990 Dexi3B01G0012890 Dexi2B01G0003300 Dexi9B01G0012080 Dexi5B01G0028670
Dexi9A01G0026180 Dexi5B01G0008600 Dexi5B01G0005390

RNA biosynthesis > transcriptional regulation > transcription factor (ARID) (5):
Dexi1B01G0024120, Dexi4A01G0017840, Dexi9A01G0021970, Dexi4B01G0017450, Dexi1A01G0025250

RNA biosynthesis > transcriptional regulation > transcription factor (CAMTA) (14):
- Dexi2B01G0025680
- Dexi9A01G0024910
- Dexi9B01G0032510
- Dexi5A01G0037180
- Dexi2A01G0027030
- Dexi9A01G0044630
- Dexi2B01G0032440
- Dexi9A01G0033680
- Dexi9B01G0043890
- Dexi9B01G0024300
- Dexi7A01G0004570
- Dexi5B01G0037120
- Dexi2A01G0033700
- Dexi7B01G0005460

RNA biosynthesis > transcriptional regulation > transcription factor (ELF3) (4):
- Dexi3A01G0014590
- Dexi3B01G0014800
- Dexi5A01G0017730
- Dexi5B01G0018100

RNA biosynthesis > transcriptional regulation > transcription factor (GeBP) (10):
- Dexi5B01G0011220
- Dexi6B01G0014330
- Dexi7B01G0000060
- Dexi5A01G0010940
- Dexi9B01G0016640
- Dexi1B01G0027530
- Dexi9A01G0011660
- Dexi6A01G0016730
- Dexi6B01G0014340
- Dexi6A01G0016720

RNA biosynthesis > transcriptional regulation > transcription factor (PHD) (12):
- Dexi2A01G0019200
- Dexi2A01G0035940
- Dexi2B01G0017980
- Dexi2B01G0034620
- Dexi3B01G0002840
- Dexi5A01G0034160
- Dexi5B01G0034280
- Dexi8A01G0002880
- Dexi8B01G0002550
- Dexi8B01G0006920
- Dexi9A01G0011130
- Dexi9B01G0010670

RNA biosynthesis > transcriptional regulation > Homeobox  transcription factor superfamily (186):
Dexi6B01G0011480 Dexi2A01G0016510 Dexi1B01G0009350 Dexi4B01G0015370 Dexi6B01G0012850 Dexi2B01G0030230 Dexi6B01G0007730 Dexi4A01G0007520 Dexi9B01G0045040 Dexi9B01G0015140 Dexi6B01G0015140 Dexi9A01G0044740 Dexi5B01G0030980 Dexi2A01G0024000 Dexi9B01G0009990 Dexi9B01G0026390 Dexi8A01G0001440 Dexi5A01G0014120 Dexi6A01G0013310 Dexi5A01G0026860 Dexi5A01G0021580 Dexi5B01G0009650 Dexi9A01G0013670 Dexi1A01G0004090 Dexi7A01G0019590
Dexi5B01G0027090 Dexi5A01G0037910 Dexi5B01G0021650 Dexi5B01G0014280 Dexi9B01G0009580 Dexi4B01G0000600 Dexi2B01G0017930 Dexi2A01G0023850 DexiUA01G0027930 DexiUA01G0004190 Dexi9A01G0007120 Dexi9A01G0045770 Dexi1A01G0021990 Dexi7B01G0021690 Dexi8B01G0014840 Dexi7B01G0020380 Dexi2B01G0002200 Dexi9B01G0026950 Dexi9A01G0042210 Dexi2B01G0009830 Dexi9B01G0014960 Dexi9B01G0015130 Dexi5A01G0032090 Dexi3A01G0035260 Dexi9B01G0029330
Dexi5B01G0029660 Dexi5A01G0032490 Dexi9A01G0049460 Dexi5B01G0002910 Dexi5A01G0008550 Dexi9B01G0048090 Dexi3A01G0009500 Dexi4B01G0016420 Dexi4A01G0016640 Dexi2B01G0009960 Dexi9A01G0030430 Dexi1B01G0006360 Dexi3A01G0010110 Dexi9B01G0035870 Dexi6A01G0002940 Dexi4A01G0000500 Dexi1B01G0016520 Dexi9A01G0046160 Dexi3A01G0005580 Dexi9A01G0023920 Dexi2B01G0019140 Dexi2A01G0010480 Dexi3B01G0001550 Dexi6B01G0002860 Dexi1A01G0009820
Dexi3B01G0019220 Dexi1A01G0017670 Dexi9A01G0010020 Dexi2A01G0020300 Dexi9A01G0010420 Dexi8B01G0001320 Dexi4A01G0002670 Dexi9A01G0024800 Dexi2B01G0035970 Dexi9B01G0009970 Dexi4B01G0002580 Dexi5A01G0029570 Dexi9B01G0019930 Dexi5A01G0032890 Dexi9B01G0048980 DexiUA01G0018500 Dexi6A01G0016880 Dexi3B01G0005610 Dexi5B01G0027870 Dexi5B01G0032660 Dexi5A01G0030680 Dexi9B01G0006820 Dexi3B01G0010280 Dexi7A01G0021940 Dexi7B01G0007790
Dexi9B01G0044030 Dexi2A01G0031330 Dexi6A01G0016060 Dexi5A01G0027670 Dexi2A01G0002310 Dexi8A01G0016540 Dexi1A01G0006710 Dexi9B01G0013000 Dexi7A01G0014530 Dexi5A01G0002860 Dexi9A01G0013380 Dexi7A01G0003580 Dexi1B01G0027630 Dexi9A01G0020390 Dexi6B01G0012860 Dexi8A01G0007490 Dexi4A01G0002690 Dexi9B01G0027790 Dexi3A01G0022060 Dexi2A01G0010610 Dexi3A01G0036550 Dexi7B01G0022690 Dexi9B01G0043450 Dexi9B01G0010580 Dexi9A01G0015480
Dexi8B01G0003270 Dexi4B01G0007840 Dexi3B01G0015860 Dexi9A01G0027380 Dexi7A01G0021000 Dexi7B01G0004470 Dexi1A01G0026250 Dexi9A01G0044150 Dexi3B01G0037180 Dexi7B01G0015410 Dexi2B01G0022650 Dexi2B01G0022490 Dexi1B01G0020600 Dexi6B01G0014130 Dexi5B01G0033030 Dexi9A01G0028930 Dexi5B01G0037760 Dexi3A01G0015610 Dexi4B01G0018440 Dexi3B01G0009600 Dexi8B01G0006510 Dexi6B01G0005590 Dexi3A01G0032810 Dexi9B01G0041340 Dexi7B01G0015000
Dexi2B01G0015540 Dexi1B01G0025080 Dexi4A01G0022370 Dexi2A01G0019140 Dexi9A01G0048670 Dexi9B01G0023320 Dexi5A01G0009210 Dexi1B01G0004200 Dexi7A01G0015910 Dexi9A01G0048650 Dexi5B01G0030990 Dexi3B01G0034310 Dexi7B01G0004480 Dexi1A01G0003960 Dexi4B01G0021600 Dexi9B01G0045470 Dexi2A01G0023860 DexiUA01G0025330 Dexi1A01G0027900 Dexi7A01G0014130 Dexi9A01G0037040 Dexi3B01G0022760 Dexi9A01G0011050 Dexi9B01G0048070 Dexi9B01G0024190
Dexi4A01G0015450 Dexi8A01G0003780 Dexi6A01G0014560 Dexi6A01G0014580 Dexi4B01G0002560 DexiUA01G0012070 Dexi6A01G0006140 Dexi9A01G0028060 Dexi3A01G0018820 Dexi9A01G0010440 Dexi7B01G0016610

RNA biosynthesis > transcriptional regulation > transcription factor (bHLH) (328):
Dexi1A01G0001260, Dexi1A01G0001590, Dexi1A01G0001630, Dexi1A01G0002140, Dexi1A01G0002170, Dexi1A01G0002290, Dexi1A01G0006340, Dexi1A01G0009510, Dexi1A01G0011280, Dexi1A01G0012650, Dexi1A01G0013730, Dexi1A01G0016500, Dexi1A01G0017590, Dexi1A01G0019740, Dexi1A01G0022990, Dexi1A01G0023770, Dexi1A01G0024250, Dexi1A01G0024660, Dexi1A01G0025010, Dexi1A01G0025020, Dexi1A01G0026030, Dexi1A01G0028530, Dexi1A01G0029190, Dexi1A01G0029820, Dexi1A01G0030120,
Dexi1A01G0030640, Dexi1B01G0001180, Dexi1B01G0001560, Dexi1B01G0002190, Dexi1B01G0002230, Dexi1B01G0006060, Dexi1B01G0010670, Dexi1B01G0011400, Dexi1B01G0012910, Dexi1B01G0015430, Dexi1B01G0016450, Dexi1B01G0018420, Dexi1B01G0022810, Dexi1B01G0023280, Dexi1B01G0023560, Dexi1B01G0023870, Dexi1B01G0023880, Dexi1B01G0024910, Dexi1B01G0026290, Dexi1B01G0026920, Dexi1B01G0028680, Dexi1B01G0029010, Dexi1B01G0029520, Dexi2A01G0005060, Dexi2A01G0006200,
Dexi2A01G0007270, Dexi2A01G0017270, Dexi2A01G0017620, Dexi2A01G0020220, Dexi2A01G0020450, Dexi2A01G0020610, Dexi2A01G0021450, Dexi2A01G0022330, Dexi2A01G0022860, Dexi2A01G0026390, Dexi2A01G0029210, Dexi2A01G0029520, Dexi2A01G0029930, Dexi2A01G0031840, Dexi2A01G0034030, Dexi2A01G0036780, Dexi2B01G0004500, Dexi2B01G0005730, Dexi2B01G0006700, Dexi2B01G0016230, Dexi2B01G0016620, Dexi2B01G0018750, Dexi2B01G0019040, Dexi2B01G0019290, Dexi2B01G0019340,
Dexi2B01G0020010, Dexi2B01G0020790, Dexi2B01G0021460, Dexi2B01G0022190, Dexi2B01G0025020, Dexi2B01G0028390, Dexi2B01G0028850, Dexi2B01G0030690, Dexi2B01G0035510, Dexi3A01G0010620, Dexi3A01G0010630, Dexi3A01G0010640, Dexi3A01G0012300, Dexi3A01G0012610, Dexi3A01G0013940, Dexi3A01G0015160, Dexi3A01G0019690, Dexi3A01G0022050, Dexi3A01G0027320, Dexi3A01G0030260, Dexi3A01G0031610, Dexi3A01G0033910, Dexi3A01G0034350, Dexi3A01G0035010, Dexi3A01G0036390,
Dexi3B01G0006840, Dexi3B01G0010800, Dexi3B01G0010810, Dexi3B01G0012800, Dexi3B01G0014120, Dexi3B01G0014200, Dexi3B01G0015390, Dexi3B01G0020260, Dexi3B01G0022750, Dexi3B01G0028260, Dexi3B01G0031560, Dexi3B01G0035530, Dexi3B01G0036110, Dexi3B01G0036820, Dexi3B01G0038320, Dexi4A01G0004830, Dexi4A01G0006170, Dexi4A01G0006810, Dexi4A01G0008330, Dexi4A01G0009010, Dexi4A01G0014240, Dexi4A01G0015810, Dexi4A01G0017550, Dexi4A01G0023790, Dexi4B01G0004680,
Dexi4B01G0006100, Dexi4B01G0007120, Dexi4B01G0008690, Dexi4B01G0009360, Dexi4B01G0014230, Dexi4B01G0017210, Dexi4B01G0023190, Dexi5A01G0000140, Dexi5A01G0000510, Dexi5A01G0000770, Dexi5A01G0001800, Dexi5A01G0001830, Dexi5A01G0003130, Dexi5A01G0007060, Dexi5A01G0007080, Dexi5A01G0009550, Dexi5A01G0009860, Dexi5A01G0009880, Dexi5A01G0010140, Dexi5A01G0013630, Dexi5A01G0013840, Dexi5A01G0016400, Dexi5A01G0017930, Dexi5A01G0024670, Dexi5A01G0028670,
Dexi5A01G0029300, Dexi5A01G0035610, Dexi5A01G0036580, Dexi5A01G0037510, Dexi5A01G0039080, Dexi5B01G0000120, Dexi5B01G0000500, Dexi5B01G0001840, Dexi5B01G0001870, Dexi5B01G0003150, Dexi5B01G0005940, Dexi5B01G0007500, Dexi5B01G0009850, Dexi5B01G0010160, Dexi5B01G0010180, Dexi5B01G0010460, Dexi5B01G0013750, Dexi5B01G0013970, Dexi5B01G0018310, Dexi5B01G0024900, Dexi5B01G0028920, Dexi5B01G0029480, Dexi5B01G0031710, Dexi5B01G0035600, Dexi5B01G0036450,
Dexi5B01G0037390, Dexi5B01G0038810, Dexi6A01G0000860, Dexi6A01G0003190, Dexi6A01G0005890, Dexi6A01G0014270, Dexi6A01G0015740, Dexi6A01G0015820, Dexi6A01G0016140, Dexi6A01G0016270, Dexi6A01G0017830, Dexi6A01G0018970, Dexi6A01G0019660, Dexi6A01G0020200, Dexi6A01G0020210, Dexi6A01G0020220, Dexi6B01G0000600, Dexi6B01G0003050, Dexi6B01G0005490, Dexi6B01G0012560, Dexi6B01G0014520, Dexi6B01G0014880, Dexi6B01G0015050, Dexi6B01G0015380, Dexi6B01G0015520,
Dexi6B01G0016490, Dexi6B01G0017900, Dexi6B01G0018690, Dexi7A01G0002230, Dexi7A01G0002240, Dexi7A01G0002250, Dexi7A01G0002260, Dexi7A01G0003520, Dexi7A01G0004210, Dexi7A01G0006470, Dexi7A01G0006750, Dexi7A01G0007210, Dexi7A01G0010620, Dexi7A01G0011030, Dexi7A01G0015180, Dexi7A01G0015190, Dexi7A01G0015200, Dexi7A01G0015710, Dexi7A01G0017190, Dexi7A01G0017680, Dexi7A01G0019010, Dexi7A01G0019960, Dexi7A01G0020480, Dexi7A01G0020580, Dexi7B01G0003220,
Dexi7B01G0003230, Dexi7B01G0003240, Dexi7B01G0003250, Dexi7B01G0004360, Dexi7B01G0005160, Dexi7B01G0007400, Dexi7B01G0007730, Dexi7B01G0008160, Dexi7B01G0011450, Dexi7B01G0011760, Dexi7B01G0015920, Dexi7B01G0015940, Dexi7B01G0015950, Dexi7B01G0016420, Dexi7B01G0017810, Dexi7B01G0018300, Dexi7B01G0019830, Dexi7B01G0020690, Dexi7B01G0021270, Dexi8A01G0007440, Dexi8A01G0011030, Dexi8A01G0014330, Dexi8A01G0016050, Dexi8B01G0006450, Dexi8B01G0009950,
Dexi8B01G0014330, Dexi9A01G0003970, Dexi9A01G0004730, Dexi9A01G0005180, Dexi9A01G0006390, Dexi9A01G0007570, Dexi9A01G0007970, Dexi9A01G0009350, Dexi9A01G0010290, Dexi9A01G0010560, Dexi9A01G0013800, Dexi9A01G0013810, Dexi9A01G0013820, Dexi9A01G0015680, Dexi9A01G0016240, Dexi9A01G0023940, Dexi9A01G0024830, Dexi9A01G0027350, Dexi9A01G0029180, Dexi9A01G0030560, Dexi9A01G0033490, Dexi9A01G0034110, Dexi9A01G0039530, Dexi9A01G0040680, Dexi9A01G0042160,
Dexi9A01G0042170, Dexi9A01G0042260, Dexi9A01G0043760, Dexi9A01G0044750, Dexi9A01G0045730, Dexi9A01G0045740, Dexi9A01G0048180, Dexi9A01G0048770, Dexi9B01G0003670, Dexi9B01G0004480, Dexi9B01G0004920, Dexi9B01G0006080, Dexi9B01G0007240, Dexi9B01G0007540, Dexi9B01G0008970, Dexi9B01G0009890, Dexi9B01G0010120, Dexi9B01G0012130, Dexi9B01G0012770, Dexi9B01G0014810, Dexi9B01G0014820, Dexi9B01G0014830, Dexi9B01G0023340, Dexi9B01G0024220, Dexi9B01G0026370
